Fatty acid beta-oxidation in Jannaschia pohangensis

Class: Lipid metabolism. Proteins placed by automatic annotation (unreviewed entries).

Member: 3-hydroxyacyl-CoA dehydrogenase (EC 1.1.1.35). Genes: SAMN04488095_0117 (A0A1I3GAT2)
  a (3S)-3-hydroxyacyl-CoA + NAD(+) = a 3-oxoacyl-CoA + NADH + H(+) [RHEA:22432]
